L-serine biosynthesis in Marine Group I thaumarchaeote SCGC RSA3

Class: Amino-acid biosynthesis. Proteins placed by automatic annotation (unreviewed entries).

Other members. Genes: SCCGRSA3_01132 (A0A087RY92)
